A KEGG organism pathway
Organism: Talaromyces marneffei (Eukaryotes > Fungi > Ascomycetes > Eurotiomycetes)
Derived from the reference map by orthology, which does not show that the pathway is active here.

[Reactions]
* Phosphatidylcholine => Linoleate. Phosphatidylcholine + H2O <=> 1-Acyl-sn-glycero-3-phosphocholine + Linoleate (R07064, EC 3.1.1.4). Catalysed by TAG lipase / steryl ester hydrolase / phospholipase A2 / LPA acyltransferase: EYB26_007869; cytosolic phospholipase A2: EYB26_007340, EYB26_007502.
* Linoleate => 8(R)-HPODE. Linoleate + Oxygen <=> 8(R)-HPODE (R07061, EC 1.13.11.60). Catalysed by linoleate 8R-lipoxygenase / 9,12-octadecadienoate 8-hydroperoxide 8R-isomerase: EYB26_002074.
* 8(R)-HPODE <=> 5S,8R-DiHODE (R09905, EC 5.4.4.5). Catalysed by linoleate 8R-lipoxygenase / 9,12-octadecadienoate 8-hydroperoxide 8R-isomerase: EYB26_002074.
* Linoleate => (8E,10R,12Z)-10-Hydroperoxy-8,12-octadecadienoate. Linoleate + Oxygen <=> (8E,10R,12Z)-10-Hydroperoxy-8,12-octadecadienoate (R09811, EC 1.13.11.62). Catalysed by linoleate 10R-lipoxygenase: EYB26_006288.

This pathway is Linoleic acid metabolism - Talaromyces marneffei.
KEGG pathway tmf00591
Class: Metabolism > Lipid metabolism
